pyridine nucleotide cycling (plants) in Fistulifera solaris
Subsystem of 16bestgem Fistulifera solaris, a genome-scale metabolic model of Fistulifera solaris. It holds 5 reactions and 31 genes.

1. NAD+ diphosphatase (NADPYROPHOSPHAT-RXN)
   NAD+ + H2O => AMP + β-nicotinamide D-ribonucleotide + 2 H+  (cytosol)
   Genes: FisN_11Lh184 and FisN_11Hh184

2. 5'-nucleotidase (RXN-5841)
   β-nicotinamide D-ribonucleotide + H2O => 1-(β-D ribofuranosyl)nicotinamide + phosphate  (cytosol)
   Genes: (FisN_32Hh050 and FisN_32Lh050) or (FisN_3Lh369 and FisN_3Hh369) or (FisN_1Lh646 and FisN_1Hh646) or (FisN_5Lh125) or (FisN_16Hh147 and FisN_16Lh147) or (FisN_3Lh063 and FisN_3Hh063) or (FisN_11Lh006 and FisN_11Hh037 and FisN_4Hu327 and FisN_11Hh156 and FisN_11Lh037 and FisN_11Hh006 and FisN_11Lh156 and FisN_34Hu028) or (FisN_5Hh125)

3. nicotinate phosphoribosyltransferase (NICOTINATEPRIBOSYLTRANS-RXN)
   nicotinate + 5-phospho-α-D-ribose 1-diphosphate + ATP + H2O => β-nicotinate D-ribonucleotide + diphosphate + ADP + phosphate  (cytosol)
   Genes: FisN_25Lh217 and FisN_25Hh217

4. ATP:nicotinamide-nucleotide adenylyltransferase (NICONUCADENYLYLTRAN-RXN)
   β-nicotinate D-ribonucleotide + ATP + H+ => nicotinate adenine dinucleotide + diphosphate  (cytosol)
   Genes: (FisN_15Lh328 and FisN_15Hh328) or (FisN_17Hh116 and FisN_17Lh116) or (FisN_17Lh071 and FisN_17Hh071)

5. NAD+ synthase (NAD-SYNTH-GLN-RXN)
   ATP + nicotinate adenine dinucleotide + L-glutamine + H2O => H+ + L-glutamate + AMP + diphosphate + NAD+  (cytosol)
   Genes: FisN_12Hh252

Genes: FisN_12Hh252, FisN_11Lh184, FisN_11Hh184, FisN_15Lh328, FisN_15Hh328, FisN_17Hh116, FisN_17Lh116, FisN_17Lh071, FisN_17Hh071, FisN_25Lh217, FisN_25Hh217, FisN_32Hh050, FisN_32Lh050, FisN_3Lh369, FisN_3Hh369, FisN_1Lh646, FisN_1Hh646, FisN_5Lh125, FisN_16Hh147, FisN_16Lh147, FisN_3Lh063, FisN_3Hh063, FisN_11Lh006, FisN_11Hh037, FisN_4Hu327, FisN_11Hh156, FisN_11Lh037, FisN_11Hh006, FisN_11Lh156, FisN_34Hu028, FisN_5Hh125